Cell cycle organisation > mitosis and meiosis > meiotic recombination > meiotic double strand break processing > MRE11-RAD50-NBS1 (MRN) complex > component MRE11
Secale cereale, MapMan bin assignment (PLAZA 5.0)

Identifier: 13.3.5.3.1.1
Parent bin: Cell cycle organisation > mitosis and meiosis > meiotic recombination > meiotic double strand break processing > MRE11-RAD50-NBS1 (MRN) complex

Genes assigned to this bin (1):
- GWHGASIY011646
